Organism: Fictibacillus arsenicus. Proteins placed by automatic annotation (unreviewed entries).

Sub-pathway: (S)-tetrahydrodipicolinate from L-aspartate
Step 1 of 4: aspartate kinase (EC 2.7.2.4). Genes: ABE41_009985 (A0A1B1Z4I3), ABE41_014060 (A0A1B1Z6R6)
  L-aspartate + ATP = 4-phospho-L-aspartate + ADP [RHEA:23776]
Step 2 of 4: aspartate-semialdehyde dehydrogenase (EC 1.2.1.11). Genes: asd (ABE41_009980, A0A1B1Z4S8)
  L-aspartate 4-semialdehyde + phosphate + NADP(+) = 4-phospho-L-aspartate + NADPH + H(+) [RHEA:24284]
Step 3 of 4: 4-hydroxy-tetrahydrodipicolinate synthase (EC 4.3.3.7). Genes: dapA (ABE41_008060, A0A1B1Z3Q5), dapA (ABE41_009990, A0A1B1Z4K1)
  L-aspartate 4-semialdehyde + pyruvate = (2S,4S)-4-hydroxy-2,3,4,5-tetrahydrodipicolinate + H2O + H(+) [RHEA:34171]
Step 4 of 4: 4-hydroxy-tetrahydrodipicolinate reductase (EC 1.17.1.8). Genes: dapB (ABE41_011730, A0A1B1Z5H3)
  (S)-2,3,4,5-tetrahydrodipicolinate + NAD(+) + H2O = (2S,4S)-4-hydroxy-2,3,4,5-tetrahydrodipicolinate + NADH + H(+) [RHEA:35323]
  (S)-2,3,4,5-tetrahydrodipicolinate + NADP(+) + H2O = (2S,4S)-4-hydroxy-2,3,4,5-tetrahydrodipicolinate + NADPH + H(+) [RHEA:35331]

Sub-pathway: LL-2,6-diaminopimelate from (S)-tetrahydrodipicolinate (acetylase route)
Step 1 of 3: tetrahydrodipicolinate N-acetyltransferase (EC 2.3.1.89). Genes: dapH (ABE41_008835, A0A1B1Z3W2)
  (S)-2,3,4,5-tetrahydrodipicolinate + acetyl-CoA + H2O = L-2-acetamido-6-oxoheptanedioate + CoA [RHEA:13085]
Step 3 of 3: N-acetyldiaminopimelate deacetylase (EC 3.5.1.47). Genes: ABE41_008840 (A0A1B1Z3X6)
  N-acetyl-(2S,6S)-2,6-diaminopimelate + H2O = (2S,6S)-2,6-diaminopimelate + acetate [RHEA:20405]

Sub-pathway: DL-2,6-diaminopimelate from LL-2,6-diaminopimelate
Step 1 of 1: diaminopimelate epimerase (EC 5.1.1.7). Genes: dapF (ABE41_015475, A0A1B1Z7U6)
  (2S,6S)-2,6-diaminopimelate = meso-2,6-diaminopimelate [RHEA:15393]

Sub-pathway: L-lysine from DL-2,6-diaminopimelate
Step 1 of 1: diaminopimelate decarboxylase (EC 4.1.1.20). Genes: lysA (ABE41_012130, A0A1B1Z5P8)
  meso-2,6-diaminopimelate + H(+) = L-lysine + CO2 [RHEA:15101]

Pathway: L-lysine biosynthesis via DAP pathway (amino-acid biosynthesis) in Fictibacillus arsenicus.
